Organism: Sebaldella termitidis ATCC 33386, genome GCF_000024405.1 (Fusobacteriota); 4 of 7 orthologous groups of one pathway present.

- NrdD, Anaerobic ribonucleoside-triphosphate reductase (COG1328; EC 1.1.98.6): STERM_RS17735 (WP_012863006.1, 720 aa)
- Dut, dUTP pyrophosphatase (dUTPase) (COG0756; EC 3.6.1.23): STERM_RS13420 (WP_012862170.1, 146 aa)
- ThyA, Thymidylate synthase (COG0207; EC 2.1.1.45): STERM_RS07905 (WP_012861064.1, 289 aa)
- Tmk, Thymidylate kinase (COG0125; EC 2.7.4.9): STERM_RS00120 (WP_012859512.1, 227 aa)
Not found in this genome: Dcd (COG0717), Dut2 (COG4508), ThyX (COG1351)

Pathway or system: Thymidylate biosynthesis.
